A KEGG organism pathway
Organism: Canis lupus familiaris (dog) (Eukaryotes > Animals > Mammals > Carnivora)
Derived from the reference map by orthology, which does not show that the pathway is active here.

Reaction sequence 1
1) [Protein]-L-serine => (Xyl)1 (Ser)1. UDP-D-xylose + [Protein]-L-serine <=> UDP + G00154 (R05925, EC 2.4.2.26). Catalysed by protein xylosyltransferase: XYLT2 (493990), XYLT1 (494008).
2) (Xyl)1 (Ser)1 => (Gal)1 (Xyl)1 (Ser)1. UDP-D-galactose + G00154 <=> UDP + G00155 (R05926, EC 2.4.1.133). Catalysed by xylosylprotein 4-beta-galactosyltransferase: B4GALT7 (481445).
3) (Gal)1 (Xyl)1 (Ser)1 => (Gal)2 (Xyl)1 (Ser)1. UDP-D-galactose + G00155 <=> UDP + G00156 (R05927, EC 2.4.1.134). Catalysed by galactosylxylosylprotein 3-beta-galactosyltransferase: B3GALT6 (664717).
4) (Gal)2 (Xyl)1 (Ser)1 => (Gal)2 (GlcA)1 (Xyl)1 (Ser)1. UDP-D-glucuronate + G00156 <=> UDP + G00157 (R05928, EC 2.4.1.135). Catalysed by galactosylgalactosylxylosylprotein 3-beta-glucuronosyltransferase 3: B3GAT3 (483785).

Reaction sequence 2
1) (Gal)2 (GlcA)1 (Xyl)1 (Ser)1 => (Gal)2 (GalNAc)1 (GlcA)1 (Xyl)1 (Ser)1. UDP-N-acetyl-D-galactosamine + G00157 <=> UDP + G00158 (R05929, EC 2.4.1.174). Catalysed by chondroitin sulfate N-acetylgalactosaminyltransferase 1/2: CSGALNACT1 (482831), CSGALNACT2 (486786).
2) (Gal)2 (GalNAc)1 (GlcA)1 (Xyl)1 (Ser)1 => (Gal)2 (GalNAc)1 (GlcA)2 (Xyl)1 (Ser)1. UDP-D-glucuronate + G00158 <=> UDP + G00159 (R05931, EC 2.4.1.226). Catalysed by chondroitin polymerizing factor: CHPF (488539); chondroitin sulfate synthase: CHSY3 (481492), CHSY1 (488704).
3) (Gal)2 (GalNAc)1 (GlcA)2 (Xyl)1 (Ser)1 => (Gal)2 (GalNAc)2 (GlcA)2 (Xyl)1 (Ser)1. UDP-N-acetyl-D-galactosamine + G00159 <=> UDP + G00160 (R05932, EC 2.4.1.175). Catalysed by chondroitin polymerizing factor: CHPF; chondroitin sulfate synthase: CHSY3, CHSY1.

Further reactions
  Chondroitin <=> Dermatan (R04104, EC 5.1.3.19). Catalysed by chondroitin-glucuronate 5-epimerase: DSE (476271), DSEL (483944).

Other genes on the map
  CHST11 (481299): carbohydrate sulfotransferase 11 isoform X1 [K01017; EC 2.8.2.5]
  CHST3 (100855759): carbohydrate sulfotransferase 3 [K01020; EC 2.8.2.17]
  UST (476238): uronyl 2-sulfotransferase isoform X3 [K03193; EC 2.8.2.-]
  CHST12 (609635): carbohydrate sulfotransferase 12 [K04742; EC 2.8.2.5]
  CHST7 (491852): carbohydrate sulfotransferase 7 [K04743; EC 2.8.2.17]
  CHST13 (484618): carbohydrate sulfotransferase 13 isoform X1 [K07779; EC 2.8.2.5]
  CHST14 (608435): carbohydrate sulfotransferase 14 [K08105; EC 2.8.2.35]
  CHST15 (486928): carbohydrate sulfotransferase 15 [K08106; EC 2.8.2.33]

Name of this pathway: Glycosaminoglycan biosynthesis - chondroitin sulfate / dermatan sulfate - Canis lupus familiaris (dog)
KEGG pathway cfa00532
Class: Metabolism > Glycan biosynthesis and metabolism

Glycosaminoglycans (GAGs) are linear polysaccharide chains consisting of repeating disaccharide units and form proteglycans by covalently attaching to their core proteins. Chondroitin sulfate (CS) is a glycosaminoglycan with the disaccharide unit of beta-D-galactosamine (GalNAc) and beta-D-glucuronic acid (GlcA), and often modified with ester-linked sulfate at certain positions. Dermatan sulfate (DS) is a modified form of CS, in which a portion of D-glucuronate residues is epimerized to L-iduronates (IdoA). CS and DS are linked to serine residues in core proteins via a linkage tetrasaccharide formed by the transfer of xylose and three more residues. The assembly process of CS is initiated by transferring GalNAc residue to the linkage tetrasaccharide. The polymerization is catalyzed by bifunctional enzymes (chondroitin synthases) possessing both beta 1,3 glucuronosyltransferase and beta 1,4 N-acetylgalactosaminyltransferase activities. Chondroitin polymerization also requires the action of the chondroitin polymerizing factor. There are various O-sulfation patterns in CS and DS, where 4-O sulfation and 6-O sulfation of GalNAc and 2-O-sulfation of the uronic acids (GlcA / IdoA) are mainly found.

Modules complete in this genome
  Glycosaminoglycan biosynthesis, linkage tetrasaccharide (M00057)
  Glycosaminoglycan biosynthesis, chondroitin sulfate backbone (M00058)
